Organism: Panicum hallii
Source: MapMan bin assignment (PLAZA 5.0)

Genes assigned to this bin (1):
- Pahal.9G144900

MapMan bin: Lipid metabolism > phytosterol biosynthesis > phytosterol homeostasis > regulatory protein (HISE1)
Identifier: 5.5.5.1
Parent bin: Lipid metabolism > phytosterol biosynthesis > phytosterol homeostasis
